One subsystem of EMBL GEMs Salinicola socius SMB35, a genome-scale metabolic model of Salinicola socius SMB35: 34 reactions and 35 genes.
The model file names no subsystems; reactions are grouped by the subsystem or pathway that their identifiers have in BiGG, VMH, KEGG or MetaCyc, so a group may be only a fragment of its pathway.

reaction | equation | compartment | EC | gene rule | PMID
Acetylornithine deacetylase | N2-Acetyl-L-ornithine + H2O -> Acetate + Ornithine | cytosol | 3.5.1.16 | WP_075570028.1 | -
Ornithine carbamoyltransferase | Carbamoyl phosphate + Ornithine <-> L-Citrulline + H+ + Phosphate | cytosol | 2.1.3.3 | WP_075571127.1 | -
Argininosuccinate synthase | L-Aspartate + ATP + L-Citrulline -> AMP + N(omega)-(L-Arginino)succinate + H+ + Diphosphate | cytosol | 6.3.4.5 | WP_075571130.1 | -
Argininosuccinate lyase | N(omega)-(L-Arginino)succinate <-> L-Arginine + Fumarate | cytosol | 4.3.2.1 | WP_075568516.1 | -
Arginine decarboxylase | L-Arginine + H+ -> Agmatine + CO2 | cytosol | 4.1.1.19 | WP_075569226.1 | -
L Arginine pyruvate transaminase | L-Arginine + Pyruvate <-> L-Alanine + 2-Oxoarginine | cytosol | 2.6.1.84 | WP_075570859.1 | -
Oxoarginine decarboxylase | H+ + 2-Oxoarginine -> CO2 + 4-Guanidinobutanal | cytosol | 4.1.1.75 | - | -
4 Guanidinobutanoate | H2O + NAD+ + 4-Guanidinobutanal -> 2 H+ + NADH + 4 Guanidinobutanoate | cytosol | 1.2.1.54 | - | -
4-Guanidinobutanoate amidinohydrolase | H2O + 4 Guanidinobutanoate -> 4-Aminobutanoate + Urea | cytosol | 3.5.3.7 | WP_075569715.1 | -
4-aminobutyrate transaminase | 4-Aminobutanoate + 2-Oxoglutarate -> L-Glutamate + Succinic semialdehyde | cytosol | 2.6.1.19 | WP_075568275.1 or WP_075570128.1 | -
N-acetylglutamate synthase | Acetyl-CoA + L-Glutamate -> N-Acetyl-L-glutamate + CoA + H+ | cytosol | 2.3.1.1 | WP_075569018.1 or WP_075569513.1 or WP_075570559.1 | -
Acetylglutamate kinase | N-Acetyl-L-glutamate + ATP -> N-Acetyl-L-glutamyl 5-phosphate + ADP | cytosol | 2.7.2.8 | WP_075568212.1 | -
N-acetyl-g-glutamyl-phosphate reductase | N-Acetyl-L-glutamate 5-semialdehyde + NADP+ + Phosphate <-> N-Acetyl-L-glutamyl 5-phosphate + H+ + NADPH | cytosol | 1.2.1.38 | WP_075570858.1 | -
Acetylornithine transaminase | N2-Acetyl-L-ornithine + 2-Oxoglutarate <-> N-Acetyl-L-glutamate 5-semialdehyde + L-Glutamate | cytosol | 2.6.1.11 | WP_075568275.1 or WP_075568378.1 | -
N-acetylornithine deacetylase | N-Acetyl-L-glutamate 5-semialdehyde + H2O -> Acetate + L-Glutamate 5-semialdehyde | cytosol | - | WP_075570028.1 | -
L-glutamate 5-semialdehyde dehydratase (spontaneous) | L-Glutamate 5-semialdehyde -> 1-Pyrroline-5-carboxylate + H+ + H2O | cytosol | - | none (spontaneous) | -
1-pyrroline-5-carboxylate dehydrogenase | 1-Pyrroline-5-carboxylate + 2 H2O + NAD+ -> L-Glutamate + H+ + NADH | cytosol | 1.5.1.12 | WP_075569942.1 | -
Glutamate 5-kinase | ATP + L-Glutamate -> ADP + L-Glutamate 5-phosphate | cytosol | 2.7.2.11 | WP_075570206.1 | -
Glutamate-5-semialdehyde dehydrogenase | L-Glutamate 5-phosphate + H+ + NADPH -> L-Glutamate 5-semialdehyde + NADP+ + Phosphate | cytosol | 1.2.1.41 | WP_075570685.1 | -
Pyrroline-5-carboxylate reductase | 1-Pyrroline-5-carboxylate + 2 H+ + NADPH -> NADP+ + L-Proline | cytosol | 1.5.1.2 | WP_075571101.1 | -
Proline dehydrogenase | FAD + L-Proline -> 1-Pyrroline-5-carboxylate + FADH2 + H+ | cytosol | 1.5.99.8 | WP_075569942.1 | -
Succinate-semialdehyde dehydrogenase (NAD) | H2O + NAD+ + Succinic semialdehyde -> 2 H+ + NADH + Succinate | cytosol | 1.2.1.24 | WP_075569009.1 or WP_075570274.1 | -
Succinate-semialdehyde dehydrogenase (NADP) | H2O + NADP+ + Succinic semialdehyde -> 2 H+ + NADPH + Succinate | cytosol | 1.2.1.79 | WP_075570274.1 or WP_075571086.1 or WP_083942036.1 | -
Arginine succinyltransferase | L-Arginine + Succinyl-CoA -> CoA + H+ + N2-Succinyl-L-arginine | cytosol | 2.3.1.109 | WP_075568377.1 | -
Succinylarginine dihydrolase | 2 H+ + 2 H2O + N2-Succinyl-L-arginine -> CO2 + 2 Ammonium + N2-Succinyl-L-ornithine | cytosol | 3.5.3.23 | WP_075568375.1 or WP_075568378.1 | -
Succinylornithine transaminase | 2-Oxoglutarate + N2-Succinyl-L-ornithine -> L-Glutamate + N2-Succinyl-L-glutamate 5-semialdehyde | cytosol | 2.6.1.81 | WP_075568378.1 | -
Succinylglutamic semialdehyde dehydrogenase | H2O + NAD+ + N2-Succinyl-L-glutamate 5-semialdehyde -> 2 H+ + NADH + N2-Succinyl-L-glutamate | cytosol | 1.2.1.71 | WP_075568376.1 | -
Succinylglutamate desuccinylase | H2O + N2-Succinyl-L-glutamate -> L-Glutamate + Succinate | cytosol | 3.5.1.96 | WP_075568349.1 | -
Ornithine cyclodeaminase | Ornithine -> Ammonium + L-Proline | cytosol | 4.3.1.12 | WP_075569588.1 or WP_075570839.1 | -
Aminopeptidase (pro-gly) | H2O + L-Prolinylglycine -> Glycine + L-Proline | cytosol | - | WP_075569022.1 or WP_075569244.1 or WP_075569648.1 | -
Arginine decarboxylase | L-Arginine + H+ -> Agmatine + CO2 | periplasm | 4.1.1.19 | WP_075569226.1 | -
Carbamoyl-phosphate synthase (glutamine-hydrolysing) | 2 ATP + L-Glutamine + H2O + Bicarbonate -> 2 ADP + Carbamoyl phosphate + L-Glutamate + 2 H+ + Phosphate | cytosol | 6.3.5.5 | WP_075568540.1 or WP_075568541.1 or (WP_075568540.1 and WP_075568541.1) | -
Putrescine Transaminase | 2-Oxoglutarate + Putrescine -> 4-Aminobutanal + L-Glutamate | cytosol | 2.6.1.82 | - | -
Aminobutyraldehyde dehydrogenase | 4-Aminobutanal + H2O + NAD+ -> 4-Aminobutanoate + 2 H+ + NADH | cytosol | 1.2.1.3 | WP_075569008.1 | -

Genes: WP_075568275.1, WP_075570128.1, WP_075569008.1, WP_075568212.1, WP_075569018.1, WP_075569513.1, WP_075570559.1, WP_075570028.1, WP_075568378.1, WP_075570858.1, WP_075569022.1, WP_075569244.1, WP_075569648.1, WP_075569226.1, WP_075568516.1, WP_075571130.1, WP_075570859.1, WP_075568377.1, WP_075568540.1, WP_075568541.1, WP_075570685.1, WP_075570206.1, WP_075569715.1, WP_075571127.1, WP_075569588.1, WP_075570839.1, WP_075569942.1, WP_075571101.1, WP_075568375.1, WP_075568349.1, WP_075568376.1, WP_075569009.1, WP_075570274.1, WP_075571086.1, WP_083942036.1

Subsystem: Arginine and proline metabolism